Chlorocyclohexane and chlorobenzene degradation - Shewanella japonica
KEGG pathway sja00361
Organism: Shewanella japonica (Prokaryotes > Bacteria > other Gammaproteobacteria > Shewanella)
Projected from a reference pathway through KEGG orthologs, so not all of it need apply to this organism.
Class: Metabolism > Xenobiotics biodegradation and metabolism

[Reactions]
  2,5-Dichloro-carboxymethylenebut-2-en-4-olide => 2,5-Dichloro-4-oxohex-2-enedioate. 2,5-Dichloro-carboxymethylenebut-2-en-4-olide + H2O <=> 2,5-Dichloro-4-oxohex-2-enedioate (R06835, EC 3.1.1.45). Catalysed by carboxymethylenebutenolidase: SJ2017_0690, SJ2017_2749.
  Chloroacetic acid => Glycolate. Chloroacetic acid + H2O <=> Glycolate + Hydrochloric acid (R05287, EC 3.8.1.2). Catalysed by 2-haloacid dehalogenase: SJ2017_3879.
  cis-2-Chloro-4-carboxymethylenebut-2-en-1,4-olide => 2-Chloromaleylacetate. cis-2-Chloro-4-carboxymethylenebut-2-en-1,4-olide + H2O <=> 2-Chloromaleylacetate (R05511, EC 3.1.1.45). Catalysed by carboxymethylenebutenolidase: SJ2017_0690, SJ2017_2749.
  trans-4-Carboxymethylenebut-2-en-4-olide => 2-Maleylacetate. trans-4-Carboxymethylenebut-2-en-4-olide + H2O <=> 2-Maleylacetate (R06838, EC 3.1.1.45). Catalysed by carboxymethylenebutenolidase: SJ2017_0690, SJ2017_2749.
  cis-4-Carboxymethylenebut-2-en-4-olide => 2-Maleylacetate. cis-4-Carboxymethylenebut-2-en-4-olide + H2O <=> 2-Maleylacetate (R03893, EC 3.1.1.45). Catalysed by carboxymethylenebutenolidase: SJ2017_0690, SJ2017_2749.
  Protoanemonin => cis-Acetylacrylate. Protoanemonin + H2O <=> cis-Acetylacrylate (R05510, EC 3.1.1.45). Catalysed by carboxymethylenebutenolidase: SJ2017_0690, SJ2017_2749.
  2,3,5-Trichlorodienelactone => 2,3,5-Trichloromaleylacetate. 2,3,5-Trichlorodienelactone + H2O <=> 2,3,5-Trichloromaleylacetate (R09136, EC 3.1.1.45). Catalysed by carboxymethylenebutenolidase: SJ2017_0690, SJ2017_2749.
